MapMan bin: Chromatin organisation > nucleosome remodeling > SWR1 chromatin remodeling complex > ATPase component PIE1
Species: Durio zibethinus
Database: MapMan bin assignment (PLAZA 5.0)
Identifier: 12.4.4.1
Parent bin: Chromatin organisation > nucleosome remodeling > SWR1 chromatin remodeling complex

Genes assigned to this bin (1):
- Duzib177G0813
